Protein biosynthesis > ribosome biogenesis > large ribosomal subunit (LSU) > LSU proteome > component uL15
Oryza sativa Japonica Group, MapMan bin assignment (MapMan store resource 541)

Identifier: 17.1.2.1.16
Parent bin: Protein biosynthesis > ribosome biogenesis > large ribosomal subunit (LSU) > LSU proteome

Genes assigned to this bin (3):
- LOC4328472 (large ribosomal subunit protein uL15x)
- LOC4333083 (large ribosomal subunit protein uL15x)
- LOC4343884 (60S ribosomal protein L27a-2)
